7-cyano-7-deazaguanine biosynthesis in Marinomonas pollencensis

Class: Purine metabolism. Proteins placed by automatic annotation (unreviewed entries).

Member: 6-carboxytetrahydropterin synthase (EC 4.1.2.50). Genes: DFP81_106204 (A0A3E0DKS4)
  7,8-dihydroneopterin 3'-triphosphate + H2O = 6-carboxy-5,6,7,8-tetrahydropterin + triphosphate + acetaldehyde + 2 H(+) [RHEA:27966]
Member: 7-carboxy-7-deazaguanine synthase (EC 4.3.99.3). Genes: queE (DFP81_102353, A0A3E0DS13)
  6-carboxy-5,6,7,8-tetrahydropterin + H(+) = 7-carboxy-7-carbaguanine + NH4(+) [RHEA:27974]
Member: 7-cyano-7-deazaguanine synthase (EC 6.3.4.20). Genes: queC (DFP81_102352, A0A3E0DTL8)
  7-carboxy-7-carbaguanine + NH4(+) + 2 ATP = 7-cyano-7-carbaguanine + 2 AMP + 2 diphosphate + 2 H(+) [RHEA:27982]
